Synthesis of dolichyl-phosphate

Organism: Saccharomyces cerevisiae
Source: Reactome R-SCE-446199; GO: dolichyl monophosphate biosynthetic process (GO:0043048)

Inferred computationally, by protein orthology, from the curated human pathway; names of forms and residue numbers follow that pathway's proteins.

Evidence (PubMed): 21384228

Parent pathway: Synthesis of substrates in N-glycan biosythesis

Steps in order:

Step 1. DHRSX oxidizes polyprenol to polyprenal
Equation: pPNOL [cytoplasmic side of endoplasmic reticulum membrane] + NAD [cytosol] → H+ [cytosol] + NADH [cytosol] + pNAL [cytoplasmic side of endoplasmic reticulum membrane]
Catalysed by: DHRSX (YKL107W) [endoplasmic reticulum membrane], polyprenol dehydrogenase (NAD+) activity
Where:
  pPNOL = ditrans,polycis-polyprenol
  pNAL = di-trans,poly-cis-polyprenal
Evidence (PubMed): 38821050
Followed by: step 2

Step 2. SRD5A3 reduces polyprenal to dolichal
Equation: H+ [cytosol] + pNAL [cytoplasmic side of endoplasmic reticulum membrane] + NADPH [cytosol] → NADP+ [cytosol] + DCHAL [cytoplasmic side of endoplasmic reticulum membrane]
Catalysed by: DFG10 [endoplasmic reticulum membrane], polyprenal reductase activity (EC 1.3.1.94)
Where:
  DCHAL = di-trans,poly-cis-dolichal
Evidence (PubMed): 20637498, 20700148, 22240719, 38821050
Followed by: step 3

Step 3. DHRSX reduces dolichal to dolichol
Equation: H+ [cytosol] + NADPH [cytosol] + DCHAL [cytoplasmic side of endoplasmic reticulum membrane] → NADP+ [cytosol] + DCHOL [cytoplasmic side of endoplasmic reticulum membrane]
Catalysed by: DHRSX (YKL107W) [endoplasmic reticulum membrane], alcohol dehydrogenase (NADP+) activity (EC 1.1.1.2)
Where:
  DCHOL = dolichol
Evidence (PubMed): 38821050
Followed by: step 4

Step 4. DOLK phosphorylates DCHOL to DOLP
Equation: CTP [cytosol] + DCHOL [cytoplasmic side of endoplasmic reticulum membrane] → H+ [cytosol] + DOLP [cytoplasmic side of endoplasmic reticulum membrane] + CDP [cytosol]
Catalysed by: SEC59 [endoplasmic reticulum membrane], dolichol kinase activity (EC 2.7.1.108)
Where:
  DOLP = dolichyl phosphate(2-)
Evidence (PubMed): 17273964, 12213788
Leads on, in another pathway, to: Addition of N-acetyl-D-glucosamine to Dolichyl phosphate (in Biosynthesis of the N-glycan precursor (dolichol lipid-linked oligosaccharide, LLO) and transfer to a nascent protein)

Step 5. MVD decarboxylates MVA5PP to IPPP
Equation: ATP + MVA5PP → Pi + IPPP + ADP
Location: cytosol
Catalysed by: MVD dimer, diphosphomevalonate decarboxylase activity (EC 4.1.1.33)
Where:
  MVA5PP = (R)-5-diphosphonatomevalonate(4-)
  IPPP = isopentenyl diphosphate(3-)
  MVD dimer = complex of 2 MVD (MVD1)
Evidence (PubMed): 8626466
Followed by: step 6
Leads on, in another pathway, to: GGPS1 hexamer transfers IPPP to DMAPP (in Lanosterol biosynthesis); isopentenyl diphosphate => dimethylallyl diphosphate (in Lanosterol biosynthesis); FDPS dimer transfers IPPP to DMAPP (in Lanosterol biosynthesis); GGPS1 hexamer transfers IPPP to GPP (in Lanosterol biosynthesis); FDPS dimer transfers IPPP to GPP (in Lanosterol biosynthesis)

Step 6. DHDDS:NUS1 elongates E,E-FPP with (n)IPPP to form pPPP
Equation: E,E-FPP [cytosol] + 20 IPPP [cytosol] → pPPP [cytoplasmic side of endoplasmic reticulum membrane] + 20 PPi [cytosol]
Catalysed by: DHDDS:NUS1 [endoplasmic reticulum membrane], transferase activity, transferring alkyl or aryl (other than methyl) groups (EC 2.5, 2.5.1)
Where:
  E,E-FPP = 2-trans,6-trans-farnesyl diphosphate(3-)
  pPPP = ditrans,polycis-polyprenyl diphosphate(3-)
  DHDDS:NUS1 = complex of NUS1, RER2
Evidence (PubMed): 21572394, 14652022, 7374371, 21295283

Genes (6): DFG10, MVD1, NUS1, RER2, SEC59, YKL107W